Target: A0A8I5ZM16
Organism: Rattus norvegicus (translated from human by orthology)
Evidence: text mining, prediction, high-throughput screens or automatic expansion of pathway diagrams; not curated as such by hand
Identifier: A0A8I5ZM16

Text-mined or predicted regulation:
1. Transcription factors without a cited paper, each regulates transcription of A0A8I5ZM16: Gata2 [PAZAR, DoRothEA confidence D]